One subsystem of EMBL GEMs Deinococcus phoenicis 1P10ME, a genome-scale metabolic model of Deinococcus phoenicis 1P10ME: 13 reactions and 16 genes.
The model file names no subsystems; reactions are grouped by the subsystem or pathway that their identifiers have in BiGG, VMH, KEGG or MetaCyc, so a group may be only a fragment of its pathway.

- Cys-Gly + H2O -> L-Cysteine + Glycine in the cytosol. Alanyl aminopeptidase (cys-gly) (EC 3.4.13.18), encoded by WP_034357701.1 or WP_034358745.1 or WP_034358780.1.
- O-Acetyl-L-serine + Reduced thioredoxin + Thiosulfate <-> Acetate + L-Cysteine + H+ + Sulfite + Oxidized thioredoxin in the cytosol. Cysteine synthase  Thiosulfate (EC 2.5.1.47, 2.5.1.49, 4.2.99.8), encoded by WP_034352077.1.
- L-Cysteine + H2O -> Hydrogen sulfide + Ammonium + Pyruvate in the cytosol. Cysteine Desulfhydrase (EC 4.4.1.8), encoded by WP_034356451.1.
- O-Acetyl-L-serine + Hydrogen sulfide -> Acetate + L-Cysteine + H+ in the cytosol. Cysteine synthase (EC 2.5.1.65), encoded by WP_034352077.1 or WP_034355203.1.
- L-Cysteine -> L-Alanine + Sulfur in the cytosol. Cysteine desulfurase, encoded by WP_034357701.1.
- O-Acetyl-L-serine + Hydrogen sulfide -> Acetate + L-Cysteine in the cytosol. Cysteine synthase (EC 2.5.1.47, 2.5.1.65), encoded by WP_034352077.1.
- ATP + GTP + H2O + Sulfate -> Adenosine 5'-phosphosulfate + GDP + Phosphate + Diphosphate in the cytosol. Sulfate adenyltransferase (EC 2.7.7.4), encoded by WP_034359622.1.
- Adenosine 5'-phosphosulfate + ATP -> ADP + H+ + 3'-Phosphoadenylyl sulfate in the cytosol. Adenylyl-sulfate kinase (EC 2.7.1.25), encoded by WP_034359765.1 or WP_051517268.1.
- 3'-Phosphoadenylyl sulfate + Reduced thioredoxin -> 2 H+ + Adenosine 3',5'-bisphosphate + Sulfite + Oxidized thioredoxin in the cytosol. Phosphoadenylyl-sulfate reductase (thioredoxin) (EC 1.8.4.8), encoded by WP_034356001.1 or WP_034359767.1 or WP_034359949.1.
- H2O + Adenosine 3',5'-bisphosphate -> AMP + Phosphate in the cytosol. 3',5'-bisphosphate nucleotidase (EC 3.1.3.7), encoded by WP_034353493.1 or WP_034357548.1.
- Acetyl-CoA + L-Serine <-> O-Acetyl-L-serine + CoA in the cytosol. Serine O-acetyltransferase (EC 2.3.1.30), encoded by WP_034358803.1.
- O-Acetyl-L-serine + Thiosulfate -> Acetate + S-Sulfo-L-cysteine in the cytosol. O-acetyl-L-serine sulfhydrylase (EC 2.5.1.47), encoded by WP_034352077.1 or WP_034358002.1.
- 2 Reduced glutathione + S-Sulfo-L-cysteine -> L-Cysteine + Oxidized glutathione + H+ + Sulfite in the cytosol. S-sulfo-L-cysteine sulfite lyase, no gene assigned.

Genes: WP_034359765.1, WP_051517268.1, WP_034352077.1, WP_034357701.1, WP_034358745.1, WP_034358780.1, WP_034353493.1, WP_034357548.1, WP_034356451.1, WP_034355203.1, WP_034356001.1, WP_034359767.1, WP_034359949.1, WP_034359622.1, WP_034358803.1, WP_034358002.1

Subsystem: Cysteine Metabolism